Pathway: Drug metabolism - other enzymes - Enhydra lutris kenyoni (northern sea otter)
KEGG pathway elk00983
Organism: Enhydra lutris kenyoni (northern sea otter) (Eukaryotes > Animals > Mammals > Carnivora)
Projected from a reference pathway through KEGG orthologs, so not all of it need apply to this organism.
Class: Metabolism > Xenobiotics biodegradation and metabolism

[Reactions]
- Capecitabine (JAN/USP/INN) => 5'-Deoxy-5-fluorocytidine. Capecitabine + H2O <=> 5'-Deoxy-5-fluorocytidine + 1-Pentanol + CO2 (R08220, EC 3.1.1.1). Catalysed by carboxylesterase 1: 111157342; carboxylesterase 2: 111153057.
- 5'-Deoxy-5-fluorocytidine => Doxifluridine (JP19/INN). 5'-Deoxy-5-fluorocytidine + H2O <=> 5'-Deoxy-5-fluorouridine + Ammonia (R08221, EC 3.5.4.5). Catalysed by cytidine deaminase: 111154903.
- Fluorouracil (JP19/USP/INN) => 5,6-Dihydro-5-fluorouracil. 5-FU + NADPH + H+ <=> 5,6-Dihydro-5-fluorouracil + NADP+ (R08226, EC 1.3.1.2). Catalysed by dihydropyrimidine dehydrogenase (NADP+): 111142998.
- 5,6-Dihydro-5-fluorouracil => alpha-Fluoro-beta-ureidopropionic acid. 5,6-Dihydro-5-fluorouracil + H2O <=> alpha-Fluoro-beta-ureidopropionic acid (R08227, EC 3.5.2.2). Catalysed by dihydropyrimidinase: 111146650.
- alpha-Fluoro-beta-ureidopropionic acid => alpha-Fluoro-beta-alanine. alpha-Fluoro-beta-ureidopropionic acid + H2O <=> alpha-Fluoro-beta-alanine + CO2 + Ammonia (R08228, EC 3.5.1.6). Catalysed by beta-ureidopropionase: 111142645.
- Fluorouracil (JP19/USP/INN) <=> 5-Fluorouridine. 5-FU + alpha-D-Ribose 1-phosphate <=> 5-Fluorouridine + Orthophosphate (R08229, EC 2.4.2.3). Catalysed by uridine phosphorylase: 111157050.
- 5-Fluorouridine => 5-Fluorouridine monophosphate. 5-Fluorouridine + ATP <=> 5-Fluorouridine monophosphate + ADP (R08232, EC 2.7.1.48). Catalysed by uridine kinase: 111141436, 111145573, 111151023.
- 5-Fluorouridine monophosphate => 5-Fluorouridine diphosphate. ATP + 5-Fluorouridine monophosphate <=> ADP + 5-Fluorouridine diphosphate (R11891, EC 2.7.4.14). Catalysed by UMP-CMP kinase: 111143056.
- 5-Fluorouridine diphosphate => 5-Fluorodeoxyuridine diphosphate. 5-Fluorodeoxyuridine diphosphate + Thioredoxin disulfide + H2O <=> 5-Fluorouridine diphosphate + Thioredoxin (R11893, EC 1.17.4.1). Catalysed by ribonucleoside-diphosphate reductase subunit M1: 111159434; ribonucleoside-diphosphate reductase subunit M2: 111146568, 111154179.
- 5-Fluorodeoxyuridine diphosphate => 5-Fluorodeoxyuridine triphosphate. ATP + 5-Fluorodeoxyuridine diphosphate <=> ADP + 5-Fluorodeoxyuridine triphosphate (R11895, EC 2.7.4.6). Catalysed by nucleoside-diphosphate kinase: NME3 (111156030), NME4 (111156044), 111149129, NME7 (111150876), NME6 (111144125), 111151310, 111151311.
- 5-Fluorodeoxyuridine triphosphate => 5-Fluorodeoxyuridine monophosphate. 5-Fluorodeoxyuridine triphosphate + H2O <=> 5-Fluorodeoxyuridine monophosphate + Diphosphate (R11896, EC 3.6.1.23). Catalysed by dUTP diphosphatase: 111160173.
- 5-Fluorodeoxyuridine monophosphate => 5-Fluorodeoxyuridine diphosphate. ATP + 5-Fluorodeoxyuridine monophosphate <=> ADP + 5-Fluorodeoxyuridine diphosphate (R11892, EC 2.7.4.14). Catalysed by UMP-CMP kinase: 111143056.
- 5-Fluorouridine diphosphate => 5-Fluorouridine triphosphate. ATP + 5-Fluorouridine diphosphate <=> ADP + 5-Fluorouridine triphosphate (R11894, EC 2.7.4.6). Catalysed by nucleoside-diphosphate kinase: NME3, NME4, 111149129, NME7, NME6, 111151310, 111151311.
- Floxuridine (USP/INN) => 5-Fluorodeoxyuridine monophosphate. 5-Fluorodeoxyuridine + ATP <=> 5-Fluorodeoxyuridine monophosphate + ADP (R08233, EC 2.7.1.21). Catalysed by thymidine kinase: 111160359, TK2 (111152794).
- Fluorouracil (JP19/USP/INN) => 5-Fluorouridine monophosphate. 5-FU + 5-Phospho-alpha-D-ribose 1-diphosphate <=> 5-Fluorouridine monophosphate + Diphosphate (R08231, EC 2.4.2.10). Catalysed by uridine monophosphate synthetase: 111155038.
- Mercaptopurine (INN) => 6-Thiourate. 6-Mercaptopurine + 2 H2O + 2 Oxygen <=> 6-Thiourate + 2 Hydrogen peroxide (R08235, EC 1.17.3.2). Catalysed by xanthine dehydrogenase/oxidase: 111154104.
- Mercaptopurine (INN) => 6-Methylmercaptopurine. 6-Mercaptopurine + S-Adenosyl-L-methionine <=> 6-Methylmercaptopurine + S-Adenosyl-L-homocysteine (R08236, EC 2.1.1.67). Catalysed by thiopurine S-methyltransferase: 111156711.
- 6-Methylmercaptopurine => 6-Methylthiopurine 5'-monophosphate ribonucleotide. 6-Methylmercaptopurine + 5-Phospho-alpha-D-ribose 1-diphosphate <=> 6-Methylthiopurine 5'-monophosphate ribonucleotide + Diphosphate (R08238, EC 2.4.2.8). Catalysed by hypoxanthine phosphoribosyltransferase: 111162128.
- Mercaptopurine (INN) => 6-Thioinosine-5'-monophosphate. 6-Mercaptopurine + 5-Phospho-alpha-D-ribose 1-diphosphate <=> 6-Thioinosine-5'-monophosphate + Diphosphate (R08237, EC 2.4.2.8). Catalysed by hypoxanthine phosphoribosyltransferase: 111162128.
- 6-Thioinosine-5'-monophosphate => 6-Methylthiopurine 5'-monophosphate ribonucleotide. 6-Thioinosine-5'-monophosphate + S-Adenosyl-L-methionine <=> 6-Methylthiopurine 5'-monophosphate ribonucleotide + S-Adenosyl-L-homocysteine (R08239, EC 2.1.1.67). Catalysed by thiopurine S-methyltransferase: 111156711.
- 6-Thioinosine-5'-monophosphate => 6-Thioxanthine 5'-monophosphate. 6-Thioinosine-5'-monophosphate + NAD+ + H2O <=> 6-Thioxanthine 5'-monophosphate + NADH + H+ (R08240, EC 1.1.1.205). Catalysed by IMP dehydrogenase: 111152011, 111143842.
- 6-Thioxanthine 5'-monophosphate => 6-Thioguanosine monophosphate. 6-Thioxanthine 5'-monophosphate + ATP + L-Glutamine + H2O <=> 6-Thioguanosine monophosphate + AMP + Diphosphate + L-Glutamate (R08244, EC 6.3.5.2). Catalysed by GMP synthase (glutamine-hydrolysing): GMPS (111149383).
- 6-Thioguanosine monophosphate => 6-Methylthioguanosine monophosphate. 6-Thioguanosine monophosphate + S-Adenosyl-L-methionine <=> 6-Methylthioguanosine monophosphate + S-Adenosyl-L-homocysteine (R08246, EC 2.1.1.67). Catalysed by thiopurine S-methyltransferase: 111156711.
- 6-Mercaptopurine ribonucleoside triphosphate => 6-Thioinosine-5'-monophosphate. 6-Mercaptopurine ribonucleoside triphosphate + H2O <=> 6-Thioinosine-5'-monophosphate + Diphosphate (R08243, EC 3.6.1.66). Catalysed by XTP/dITP diphosphohydrolase: 111141752.
- Tioguanine (INN) => 6-Thioguanosine monophosphate. Thioguanine + 5-Phospho-alpha-D-ribose 1-diphosphate <=> 6-Thioguanosine monophosphate + Diphosphate (R08245, EC 2.4.2.8). Catalysed by hypoxanthine phosphoribosyltransferase: 111162128.
- Isoniazid (JP19/USP/INN) => N-Acetylisoniazid. Acetyl-CoA + Isoniazid <=> CoA + N-Acetylisoniazid (R08248, EC 2.3.1.5). Catalysed by arylamine N-acetyltransferase: 111156822.
- N-Acetylisoniazid => Isonicotinic acid + Acetylhydrazine. N-Acetylisoniazid + H2O <=> Acetylhydrazine + Isonicotinic acid (R08249, EC 3.1.1.1). Catalysed by carboxylesterase 1: 111157342.
- Acetylhydrazine => N,N'-Diacetylhydrazine. Acetyl-CoA + Acetylhydrazine <=> CoA + N,N'-Diacetylhydrazine (R08250, EC 2.3.1.5). Catalysed by arylamine N-acetyltransferase: 111156822.
- Hydrazine => Acetylhydrazine. Acetyl-CoA + Hydrazine <=> CoA + Acetylhydrazine (R11902, EC 2.3.1.5). Catalysed by arylamine N-acetyltransferase: 111156822.
- Acetylhydrazine => Hepatotoxins. Acetylhydrazine + NADPH + H+ + Oxygen <=> Hepatotoxins + NADP+ + H2O (R11904, EC 1.14.14.-). Catalysed by cytochrome P450 family 2 subfamily E1: 111145414.
- Hepatotoxins => R-S-Glutathione. Hepatotoxins + Glutathione <=> R-S-Glutathione (R11905, EC 2.5.1.18). Catalysed by glutathione S-transferase: 111142465, 111142466, 111145156, 111145196, 111142554, 111152231, 111143242, 111144914, 111152273, 111152274, 111152337, GSTT2B (111142607), 111142618, 111142156, 111149277, MGST3 (111151007), 111143069; glutathione S-transferase P: 111149481, 111149482.
- Isoniazid (JP19/USP/INN) => Hydrazine + Isonicotinic acid. Isoniazid + H2O <=> Isonicotinic acid + Hydrazine (R08251, EC 3.1.1.1). Catalysed by carboxylesterase 1: 111157342.
- Irinotecan (INN) => SN-38. Irinotecan + H2O <=> SN-38 + 1,4'-Bipiperidine-1'-carboxylic acid (R08255, EC 3.1.1.1). Catalysed by carboxylesterase 1: 111157342; carboxylesterase 2: 111153057.
- SN-38 => SN38 glucuronide. SN-38 + UDP-glucuronate <=> SN38 glucuronide + UDP (R08259, EC 2.4.1.17). Catalysed by glucuronosyltransferase: 111148968, 111148985, 111160562, 111149084.
- SN38 glucuronide => SN-38. SN38 glucuronide + H2O <=> SN-38 + D-Glucuronate (R08260, EC 3.2.1.31). Catalysed by beta-glucuronidase: 111146340.
- NPC => SN-38. NPC + H2O <=> SN-38 + 4-Amino-1-piperidinecarboxylic acid (R08258, EC 3.1.1.1). Catalysed by carboxylesterase 1: 111157342; carboxylesterase 2: 111153057.
- Isoniazid (JP19/USP/INN) => Isonicotinoyl radical. Isoniazid + Hydrogen peroxide <=> Isonicotinoyl radical + Diimine + 2 H2O (R11906, EC 1.11.2.2). Catalysed by myeloperoxidase: 111151617.

[Compounds on the reference map, across all species]
NAD+; NADP+; R-S-Glutathione; 6-Mercaptopurine; 5-Fluorodeoxyuridine monophosphate; 6-Thioinosine-5'-monophosphate; Hydrazine; Fluoroacetate; Azathioprine; Isoniazid; Isonicotinic acid; Acetylhydrazine; N-Acetylisoniazid; Thioguanine; 5-FU; SN-38; SN38 glucuronide; 5-Fluorodeoxyuridine; Capecitabine; Tegafur; 5'-Deoxy-5-fluorouridine; Carmofur; APC; NPC; 6-Thiourate; 6-Methylmercaptopurine; 6-Methylthiopurine 5'-monophosphate ribonucleotide; 6-Mercaptopurine ribonucleoside 5'-diphosphate; 6-Mercaptopurine ribonucleoside triphosphate; 6-Thioxanthine 5'-monophosphate; 6-Thioguanosine monophosphate; 6-Methylthioguanosine monophosphate; 1-Methyl-4-nitroimidazole; N,N'-Diacetylhydrazine; Isonicotinylglycine; Isoniazid pyruvate; Isoniazid alpha-ketoglutaric acid; 5,6-Dihydro-5-fluorouracil; alpha-Fluoro-beta-ureidopropionic acid; alpha-Fluoro-beta-alanine; 5-Fluorouridine; 5-Fluorouridine monophosphate; 5'-Deoxy-5-fluorocytidine; Irinotecan; 5-Fluorouridine diphosphate; 5-Fluorouridine triphosphate; 5-Fluorodeoxyuridine diphosphate; 5-Fluorodeoxyuridine triphosphate; Isonicotinoyl radical; Hepatotoxins; Isonicotinoyl-NAD adduct; Isonicotinoyl-NADP adduct
